One subsystem of EMBL GEMs Thiomicrospira pelophila DSM 1534, a genome-scale metabolic model of Thiomicrospira pelophila DSM 1534: 110 reactions and 39 genes.
The model file names no subsystems; reactions are grouped by the subsystem or pathway that their identifiers have in BiGG, VMH, KEGG or MetaCyc, so a group may be only a fragment of its pathway.

- Acetoacetyl-ACP + H+ + Nicotinamide adenine dinucleotide phosphate - reduced <-> (3R)-3-Hydroxyacyl-[acyl-carrier protein] + Nicotinamide adenine dinucleotide phosphate in the cytosol. 3-oxoacyl-[acyl-carrier-protein] reductase (n-C4:0) (EC 1.1.1.100), encoded by WP_029933553.1 or WP_029935327.1 or WP_029935980.1.
- (3R)-3-Hydroxyacyl-[acyl-carrier protein] -> But-2-enoyl-[acyl-carrier protein] + H2O in the cytosol. 3-hydroxyacyl-[acyl-carrier-protein] dehydratase (n-C4:0) (EC 4.2.1.58), encoded by WP_029933703.1 or WP_029934561.1.
- But-2-enoyl-[acyl-carrier protein] + H+ + Nicotinamide adenine dinucleotide - reduced -> Butyryl-ACP (n-C4:0ACP) + Nicotinamide adenine dinucleotide in the cytosol. Enoyl-[acyl-carrier-protein] reductase (NADH) (n-C4:0) (EC 2.3.1.-), encoded by WP_029934677.1.
- Butyryl-ACP (n-C4:0ACP) + H+ + Malonyl-[acyl-carrier protein] -> 3-Oxohexanoyl-[acyl-carrier protein] + Acyl carrier protein + CO2 in the cytosol. 3-oxoacyl-[acyl-carrier-protein] synthase (n-C6:0) (EC 2.3.1.86), encoded by WP_029933704.1 or WP_029935323.1.
- 3-Oxohexanoyl-[acyl-carrier protein] + H+ + Nicotinamide adenine dinucleotide phosphate - reduced <-> (R)-3-Hydroxyhexanoyl-[acyl-carrier protein] + Nicotinamide adenine dinucleotide phosphate in the cytosol. 3-oxoacyl-[acyl-carrier-protein] reductase (n-C6:0) (EC 2.3.1.86), encoded by WP_029933553.1 or WP_029935327.1 or WP_029935980.1.
- (R)-3-Hydroxyhexanoyl-[acyl-carrier protein] -> H2O + Trans-Hex-2-enoyl-[acyl-carrier protein] in the cytosol. 3-hydroxyacyl-[acyl-carrier-protein] dehydratase (n-C6:0) (EC 4.2.1.59), encoded by WP_029933703.1 or WP_029934561.1.
- H+ + Nicotinamide adenine dinucleotide - reduced + Trans-Hex-2-enoyl-[acyl-carrier protein] -> Hexanoyl-ACP (n-C6:0ACP) + Nicotinamide adenine dinucleotide in the cytosol. Enoyl-[acyl-carrier-protein] reductase (NADH) (n-C6:0) (EC 2.3.1.-), encoded by WP_029934677.1.
- H+ + Hexanoyl-ACP (n-C6:0ACP) + Malonyl-[acyl-carrier protein] -> 3-Oxooctanoyl-[acyl-carrier protein] + Acyl carrier protein + CO2 in the cytosol. 3-oxoacyl-[acyl-carrier-protein] synthase (n-C8:0) (EC 2.3.1.86), encoded by WP_029933704.1 or WP_029935323.1.
- 3-Oxooctanoyl-[acyl-carrier protein] + H+ + Nicotinamide adenine dinucleotide phosphate - reduced <-> (R)-3-Hydroxyoctanoyl-[acyl-carrier protein] + Nicotinamide adenine dinucleotide phosphate in the cytosol. 3-oxoacyl-[acyl-carrier-protein] reductase (n-C8:0) (EC 2.3.1.86), encoded by WP_029933553.1 or WP_029935327.1 or WP_029935980.1.
- (R)-3-Hydroxyoctanoyl-[acyl-carrier protein] -> H2O + Trans-Oct-2-enoyl-[acyl-carrier protein] in the cytosol. 3-hydroxyacyl-[acyl-carrier-protein] dehydratase (n-C8:0) (EC 4.2.1.59), encoded by WP_029933703.1 or WP_029934561.1.
- H+ + Nicotinamide adenine dinucleotide - reduced + Trans-Oct-2-enoyl-[acyl-carrier protein] -> Nicotinamide adenine dinucleotide + Octanoyl-ACP (n-C8:0ACP) in the cytosol. Enoyl-[acyl-carrier-protein] reductase (NADH) (n-C8:0) (EC 2.3.1.-), encoded by WP_029934677.1.
- H+ + Malonyl-[acyl-carrier protein] + Octanoyl-ACP (n-C8:0ACP) -> 3-Oxodecanoyl-[acyl-carrier protein] + Acyl carrier protein + CO2 in the cytosol. 3-oxoacyl-[acyl-carrier-protein] synthase (n-C10:0) (EC 2.3.1.86), encoded by WP_029933704.1 or WP_029935323.1.
- 3-Oxodecanoyl-[acyl-carrier protein] + H+ + Nicotinamide adenine dinucleotide phosphate - reduced <-> (R)-3-Hydroxydecanoyl-[acyl-carrier protein] + Nicotinamide adenine dinucleotide phosphate in the cytosol. 3-oxoacyl-[acyl-carrier-protein] reductase (n-C10:0) (EC 2.3.1.86), encoded by WP_029933553.1 or WP_029935327.1 or WP_029935980.1.
- (R)-3-Hydroxydecanoyl-[acyl-carrier protein] -> H2O + Trans-Dec-2-enoyl-[acyl-carrier protein] in the cytosol. 3-hydroxyacyl-[acyl-carrier-protein] dehydratase (n-C10:0) (EC 4.2.1.59), encoded by WP_029933703.1 or WP_029934561.1.
- H+ + Nicotinamide adenine dinucleotide - reduced + Trans-Dec-2-enoyl-[acyl-carrier protein] -> Decanoyl-ACP (n-C10:0ACP) + Nicotinamide adenine dinucleotide in the cytosol. Enoyl-[acyl-carrier-protein] reductase (NADH) (n-C10:0) (EC 2.3.1.-), encoded by WP_029934677.1.
- Decanoyl-ACP (n-C10:0ACP) + H+ + Malonyl-[acyl-carrier protein] -> 3-Oxododecanoyl-[acyl-carrier protein] + Acyl carrier protein + CO2 in the cytosol. 3-oxoacyl-[acyl-carrier-protein] synthase (n-C12:0) (EC 2.3.1.86), encoded by WP_029933704.1 or WP_029935323.1.
- 3-Oxododecanoyl-[acyl-carrier protein] + H+ + Nicotinamide adenine dinucleotide phosphate - reduced <-> (R)-3-Hydroxydodecanoyl-[acyl-carrier protein] + Nicotinamide adenine dinucleotide phosphate in the cytosol. 3-oxoacyl-[acyl-carrier-protein] reductase (n-C12:0) (EC 2.3.1.86), encoded by WP_029933553.1 or WP_029935327.1 or WP_029935980.1.
- (R)-3-Hydroxydodecanoyl-[acyl-carrier protein] -> H2O + Trans-Dodec-2-enoyl-[acyl-carrier protein] in the cytosol. 3-hydroxyacyl-[acyl-carrier-protein] dehydratase (n-C12:0) (EC 4.2.1.59), encoded by WP_029933703.1 or WP_029934561.1.
- H+ + Nicotinamide adenine dinucleotide - reduced + Trans-Dodec-2-enoyl-[acyl-carrier protein] -> Dodecanoyl-ACP (n-C12:0ACP) + Nicotinamide adenine dinucleotide in the cytosol. Enoyl-[acyl-carrier-protein] reductase (NADH) (n-C12:0) (EC 2.3.1.-), encoded by WP_029934677.1.
- Dodecanoyl-ACP (n-C12:0ACP) + H+ + Malonyl-[acyl-carrier protein] -> 3-Oxotetradecanoyl-[acyl-carrier protein] + Acyl carrier protein + CO2 in the cytosol. 3-oxoacyl-[acyl-carrier-protein] synthase (n-C14:0) (EC 2.3.1.86), encoded by WP_029933704.1 or WP_029935323.1.
- 3-Oxotetradecanoyl-[acyl-carrier protein] + H+ + Nicotinamide adenine dinucleotide phosphate - reduced <-> (R)-3-Hydroxytetradecanoyl-[acyl-carrier protein] + Nicotinamide adenine dinucleotide phosphate in the cytosol. 3-oxoacyl-[acyl-carrier-protein] reductase (n-C14:0) (EC 2.3.1.86), encoded by WP_029933553.1 or WP_029935327.1 or WP_029935980.1.
- (R)-3-Hydroxytetradecanoyl-[acyl-carrier protein] -> H2O + Trans-Tetradec-2-enoyl-[acyl-carrier protein] in the cytosol. 3-hydroxyacyl-[acyl-carrier-protein] dehydratase (n-C14:0) (EC 4.2.1.59), encoded by WP_029933703.1 or WP_029934561.1.
- H+ + Nicotinamide adenine dinucleotide - reduced + Trans-Tetradec-2-enoyl-[acyl-carrier protein] -> Myristoyl-ACP (n-C14:0ACP) + Nicotinamide adenine dinucleotide in the cytosol. Enoyl-[acyl-carrier-protein] reductase (NADH) (n-C14:0) (EC 2.3.1.-), encoded by WP_029934677.1.
- H+ + Malonyl-[acyl-carrier protein] + Myristoyl-ACP (n-C14:0ACP) -> 3-Oxohexadecanoyl-[acyl-carrier protein] + Acyl carrier protein + CO2 in the cytosol. 3-oxoacyl-[acyl-carrier-protein] synthase (n-C16:0) (EC 2.3.1.86), encoded by WP_029933704.1 or WP_029935323.1.
- 3-Oxohexadecanoyl-[acyl-carrier protein] + H+ + Nicotinamide adenine dinucleotide phosphate - reduced <-> R-3-hydroxypalmitoyl-[acyl-carrier protein] + Nicotinamide adenine dinucleotide phosphate in the cytosol. 3-oxoacyl-[acyl-carrier-protein] reductase (n-C16:0) (EC 2.3.1.86), encoded by WP_029933553.1 or WP_029935327.1 or WP_029935980.1.
- R-3-hydroxypalmitoyl-[acyl-carrier protein] -> H2O + Trans-Hexadec-2-enoyl-[acyl-carrier protein] in the cytosol. 3-hydroxyacyl-[acyl-carrier-protein] dehydratase (n-C16:0) (EC 4.2.1.59), encoded by WP_029933703.1 or WP_029934561.1.
- H+ + Nicotinamide adenine dinucleotide - reduced + Trans-Hexadec-2-enoyl-[acyl-carrier protein] -> Nicotinamide adenine dinucleotide + Palmitoyl-ACP (n-C16:0ACP) in the cytosol. Enoyl-[acyl-carrier-protein] reductase (NADH) (n-C16:0) (EC 1.3.1.9), encoded by WP_029934677.1.
- H+ + Malonyl-[acyl-carrier protein] + Palmitoyl-ACP (n-C16:0ACP) -> 3-Oxooctadecanoyl-[acyl-carrier protein] + Acyl carrier protein + CO2 in the cytosol. 3-oxoacyl-[acyl-carrier-protein] synthase (n-C18:0) (EC 2.3.1.41), encoded by WP_029933704.1 or WP_029935323.1.
- 3-Oxooctadecanoyl-[acyl-carrier protein] + H+ + Nicotinamide adenine dinucleotide phosphate - reduced <-> (R)-3-Hydroxyoctadecanoyl-[acyl-carrier protein] + Nicotinamide adenine dinucleotide phosphate in the cytosol. 3-oxoacyl-[acyl-carrier-protein] reductase (n-C18:0) (EC 1.1.1.100), encoded by WP_029933553.1 or WP_029935327.1 or WP_029935980.1.
- (R)-3-Hydroxyoctadecanoyl-[acyl-carrier protein] -> H2O + Trans-octadec-2-enoyl-[acyl-carrier protein] in the cytosol. 3-hydroxyacyl-[acyl-carrier-protein] dehydratase (n-C18:0) (EC 4.2.1.61), encoded by WP_029933703.1 or WP_029934561.1.
- H+ + Nicotinamide adenine dinucleotide - reduced + Trans-octadec-2-enoyl-[acyl-carrier protein] -> Nicotinamide adenine dinucleotide + Octadecanoyl-ACP (n-C18:0ACP) in the cytosol. Enoyl-[acyl-carrier-protein] reductase (NADH) (n-C18:0) (EC 1.3.1.9), encoded by WP_029934677.1.
- H+ + Nicotinamide adenine dinucleotide phosphate - reduced + Trans-octadec-2-enoyl-[acyl-carrier protein] -> Nicotinamide adenine dinucleotide phosphate + Octadecanoyl-ACP (n-C18:0ACP) in the cytosol. Enoyl-[acyl-carrier-protein] reductase (NADPH) (n-C18:0) (EC 1.3.1.10), encoded by WP_029934677.1.
- Acyl carrier protein + ATP + Tetradecanoate (n-C14:0) -> AMP + Myristoyl-ACP (n-C14:0ACP) + Diphosphate in the cytosol. Acyl-[acyl-carrier-protein] synthetase (n-C14:0) (EC 6.2.1.20), encoded by WP_029933404.1 or WP_029933405.1 or (WP_029933404.1 and WP_029935325.1).
- Acyl carrier protein + ATP + Tetradecenoate (n-C14:1) -> AMP + Diphosphate + Cis-tetradec-7-enoyl-[acyl-carrier protein] (n-C14:1) in the cytosol. Acyl-[acyl-carrier-protein] synthetase  (n-C14:1) (EC 6.2.1.20), encoded by WP_029933404.1 or WP_029933405.1 or (WP_029933404.1 and WP_029935325.1).
- H+ + Malonyl-[acyl-carrier protein] + Cis-tetradec-7-enoyl-[acyl-carrier protein] (n-C14:1) -> 3-oxo-cis-palm-9-eoyl-[acyl-carrier protein] + Acyl carrier protein + CO2 in the cytosol. 3-oxoacyl-[acyl-carrier-protein] synthase (n-C16:1) (EC 2.3.1.41), encoded by WP_029933704.1.
- 3-oxo-cis-palm-9-eoyl-[acyl-carrier protein] + H+ + Nicotinamide adenine dinucleotide phosphate - reduced -> (R)-3-hydroxy-cis-palm-9-eoyl-[acyl-carrier protein] + Nicotinamide adenine dinucleotide phosphate in the cytosol. 3-oxoacyl-[acyl-carrier-protein] reductase (n-C16:1) (EC 1.1.1.100), encoded by WP_029933553.1 or WP_029935327.1 or WP_029935980.1.
- (R)-3-hydroxy-cis-palm-9-eoyl-[acyl-carrier protein] -> H2O + Trans-3-cis-9-palmitoleoyl-[acyl-carrier protein] in the cytosol. 3-hydroxyacyl-[acyl-carrier-protein] dehydratase (n-C16:1) (EC 4.2.1.61), encoded by WP_029933703.1 or WP_029934561.1.
- H+ + Nicotinamide adenine dinucleotide - reduced + Trans-3-cis-9-palmitoleoyl-[acyl-carrier protein] -> Cis-hexadec-9-enoyl-[acyl-carrier protein] (n-C16:1) + Nicotinamide adenine dinucleotide in the cytosol. Enoyl-[acyl-carrier-protein] reductase (NADH) (n-C16:1) (EC 1.3.1.9), encoded by WP_029934677.1.
- H+ + Cis-hexadec-9-enoyl-[acyl-carrier protein] (n-C16:1) + Malonyl-[acyl-carrier protein] -> 3-oxo-cis-vacc-11-enoyl-[acyl-carrier protein] + Acyl carrier protein + CO2 in the cytosol. 3-oxoacyl-[acyl-carrier-protein] synthase (n-C18:1) (EC 2.3.1.179), encoded by WP_029933704.1 or WP_029935323.1.
- 3-oxo-cis-vacc-11-enoyl-[acyl-carrier protein] + H+ + Nicotinamide adenine dinucleotide phosphate - reduced -> (R)-3-hydroxy-cis-vacc-11-enoyl-[acyl-carrier protein] + Nicotinamide adenine dinucleotide phosphate in the cytosol. 3-oxoacyl-[acyl-carrier-protein] reductase (n-C18:1) (EC 1.1.1.100), encoded by WP_029933553.1 or WP_029935327.1 or WP_029935980.1.
- (R)-3-hydroxy-cis-vacc-11-enoyl-[acyl-carrier protein] -> H2O + Trans-3-cis-11-vacceoyl-[acyl-carrier protein] in the cytosol. 3-hydroxyacyl-[acyl-carrier-protein] dehydratase (n-C18:1) (EC 4.2.1.61), encoded by WP_029933703.1 or WP_029934561.1.
- H+ + Nicotinamide adenine dinucleotide - reduced + Trans-3-cis-11-vacceoyl-[acyl-carrier protein] -> Nicotinamide adenine dinucleotide + Cis-octadec-11-enoyl-[acyl-carrier protein] (n-C18:1) in the cytosol. Enoyl-[acyl-carrier-protein] reductase (NADH) (n-C18:1) (EC 1.3.1.9), encoded by WP_029934677.1.
- H+ + Nicotinamide adenine dinucleotide phosphate - reduced + Trans-3-cis-11-vacceoyl-[acyl-carrier protein] -> Nicotinamide adenine dinucleotide phosphate + Cis-octadec-11-enoyl-[acyl-carrier protein] (n-C18:1) in the cytosol. Enoyl-[acyl-carrier-protein] reductase (NADPH) (n-C18:1) (EC 1.3.1.10), encoded by WP_029934677.1.
- Acyl carrier protein + ATP + Hexadecanoate (n-C16:0) -> AMP + Palmitoyl-ACP (n-C16:0ACP) + Diphosphate in the cytosol. Acyl-[acyl-carrier-protein] synthetase  (n-C16:0) (EC 6.2.1.20), encoded by WP_029933404.1 or WP_029933405.1 or (WP_029933404.1 and WP_029935325.1).
- Acyl carrier protein + ATP + Hexadecenoate (n-C16:1) -> AMP + Cis-hexadec-9-enoyl-[acyl-carrier protein] (n-C16:1) + Diphosphate in the cytosol. Acyl-[acyl-carrier-protein] synthetase  (n-C16:1), encoded by WP_029933404.1 or WP_029933405.1 or (WP_029933404.1 and WP_029935325.1).
- Acyl carrier protein + ATP + Octadecenoate (n-C18:1) -> AMP + Cis-octadec-11-enoyl-[acyl-carrier protein] (n-C18:1) + Diphosphate in the cytosol. Acyl-[acyl-carrier-protein] synthetase  (n-C18:1), encoded by WP_029933404.1 or WP_029933405.1 or (WP_029933404.1 and WP_029935325.1).
- Acyl carrier protein + ATP + Octadecanoate (n-C18:0) -> AMP + Octadecanoyl-ACP (n-C18:0ACP) + Diphosphate in the cytosol. Acyl-[acyl-carrier-protein] synthetase  (n-C18:0) (EC 6.2.1.20), encoded by WP_029933405.1 or (WP_029933404.1 and WP_029935325.1).
- Acyl carrier protein + ATP + Dodecanoate (n-C12:0) -> AMP + Dodecanoyl-ACP (n-C12:0ACP) + Diphosphate in the cytosol. Acyl-[acyl-carrier-protein] synthetase  (n-C12:0) (EC 6.2.1.), encoded by WP_029933405.1 or (WP_029933404.1 and WP_029935325.1).
- Acyl carrier protein + ATP + Decanoate (n-C10:0) -> AMP + Decanoyl-ACP (n-C10:0ACP) + Diphosphate in the cytosol. Acyl-[acyl-carrier-protein] synthetase  (n-C10:0) (EC 6.2.1.20), encoded by WP_029933405.1 or (WP_029933404.1 and WP_029935325.1).
- Decanoyl-ACP (n-C10:0ACP) + H2O -> Acyl carrier protein + Decanoate (n-C10:0) + H+ in the cytosol. Fatty-acyl-ACP hydrolase (EC 3.1.2.21), no gene assigned.
- Acyl carrier protein + ATP + Octanoate (n-C8:0) -> AMP + Octanoyl-ACP (n-C8:0ACP) + Diphosphate in the cytosol. Acyl-[acyl-carrier-protein] synthetase  (n-C8:0) (EC 6.2.1.), encoded by WP_029933405.1 or (WP_029933404.1 and WP_029935325.1).
- H2O + Octanoyl-ACP (n-C8:0ACP) -> Acyl carrier protein + H+ + Octanoate (n-C8:0) in the cytosol. Fatty-acyl-ACP hydrolase (EC 3.1.2.21), no gene assigned.
- H+ + Nicotinamide adenine dinucleotide phosphate - reduced + Trans-3-cis-9-palmitoleoyl-[acyl-carrier protein] -> Cis-hexadec-9-enoyl-[acyl-carrier protein] (n-C16:1) + Nicotinamide adenine dinucleotide phosphate in the cytosol. Enoyl-[acyl-carrier-protein] reductase (NADPH) (n-C16:1) (EC 1.3.1.10), encoded by WP_029934677.1.
- H+ + Nicotinamide adenine dinucleotide phosphate - reduced + Trans-Hexadec-2-enoyl-[acyl-carrier protein] -> Nicotinamide adenine dinucleotide phosphate + Palmitoyl-ACP (n-C16:0ACP) in the cytosol. Enoyl-[acyl-carrier-protein] reductase (NADPH) (n-C16:0) (EC 1.3.1.10), encoded by WP_029934677.1.
- H+ + Nicotinamide adenine dinucleotide phosphate - reduced + Trans-Tetradec-2-enoyl-[acyl-carrier protein] -> Myristoyl-ACP (n-C14:0ACP) + Nicotinamide adenine dinucleotide phosphate in the cytosol. Enoyl-[acyl-carrier-protein] reductase (NADPH) (n-C14:0) (EC 2.3.1.86), encoded by WP_029934677.1.
- H+ + Nicotinamide adenine dinucleotide phosphate - reduced + Trans-Dodec-2-enoyl-[acyl-carrier protein] -> Dodecanoyl-ACP (n-C12:0ACP) + Nicotinamide adenine dinucleotide phosphate in the cytosol. Enoyl-[acyl-carrier-protein] reductase (NADPH) (n-C12:0) (EC 2.3.1.86), encoded by WP_029934677.1.
- H+ + Nicotinamide adenine dinucleotide phosphate - reduced + Trans-Dec-2-enoyl-[acyl-carrier protein] -> Decanoyl-ACP (n-C10:0ACP) + Nicotinamide adenine dinucleotide phosphate in the cytosol. Enoyl-[acyl-carrier-protein] reductase (NADPH) (n-C10:0) (EC 2.3.1.86), encoded by WP_029934677.1.
- Trans-Dec-2-enoyl-[acyl-carrier protein] <-> Cis-dec-3-enoyl-[acyl-carrier protein] (n-C10:1) in the cytosol. Trans-2-decenoyl-ACP isomerase, encoded by WP_029933703.1.
- Cis-dec-3-enoyl-[acyl-carrier protein] (n-C10:1) + H+ + Malonyl-[acyl-carrier protein] -> 3-oxo-cis-dodec-5-enoyl-[acyl-carrier protein] + Acyl carrier protein + CO2 in the cytosol. 3-oxoacyl-[acyl-carrier-protein] synthase (n-C12:1) (EC 2.3.1.41), encoded by WP_029933704.1.
- 3-oxo-cis-dodec-5-enoyl-[acyl-carrier protein] + H+ + Nicotinamide adenine dinucleotide phosphate - reduced -> (R)-3-hydroxy-cis-dodec-5-enoyl-[acyl-carrier protein] + Nicotinamide adenine dinucleotide phosphate in the cytosol. 3-oxoacyl-[acyl-carrier-protein] reductase (n-C12:1) (EC 1.1.1.100), encoded by WP_029933553.1 or WP_029935327.1 or WP_029935980.1.
- (R)-3-hydroxy-cis-dodec-5-enoyl-[acyl-carrier protein] -> H2O + Trans-3-cis-5-dodecenoyl-[acyl-carrier protein] in the cytosol. 3-hydroxyacyl-[acyl-carrier-protein] dehydratase (n-C12:1) (EC 4.2.1.61), encoded by WP_029933703.1 or WP_029934561.1.
- H+ + Nicotinamide adenine dinucleotide - reduced + Trans-3-cis-5-dodecenoyl-[acyl-carrier protein] -> Cis-dodec-5-enoyl-[acyl-carrier protein] (n-C12:1) + Nicotinamide adenine dinucleotide in the cytosol. Enoyl-[acyl-carrier-protein] reductase (NADH) (n-C12:1) (EC 1.3.1.9), encoded by WP_029934677.1.
- Cis-dodec-5-enoyl-[acyl-carrier protein] (n-C12:1) + H+ + Malonyl-[acyl-carrier protein] -> 3-oxo-cis-myristol-7-eoyl-[acyl-carrier protein] + Acyl carrier protein + CO2 in the cytosol. 3-oxoacyl-[acyl-carrier-protein] synthase (n-C14:1) (EC 2.3.1.41), encoded by WP_029933704.1.
- 3-oxo-cis-myristol-7-eoyl-[acyl-carrier protein] + H+ + Nicotinamide adenine dinucleotide phosphate - reduced -> (R)-3-hydroxy-cis-myristol-7-eoyl-[acyl-carrier protein] + Nicotinamide adenine dinucleotide phosphate in the cytosol. 3-oxoacyl-[acyl-carrier-protein] reductase (n-C14:1) (EC 1.1.1.100), encoded by WP_029933553.1 or WP_029935327.1 or WP_029935980.1.
- (R)-3-hydroxy-cis-myristol-7-eoyl-[acyl-carrier protein] -> H2O + Trans-3-cis-7-myristoleoyl-[acyl-carrier protein] in the cytosol. 3-hydroxyacyl-[acyl-carrier-protein] dehydratase (n-C14:1) (EC 4.2.1.61), encoded by WP_029933703.1 or WP_029934561.1.
- H+ + Nicotinamide adenine dinucleotide - reduced + Trans-3-cis-7-myristoleoyl-[acyl-carrier protein] -> Nicotinamide adenine dinucleotide + Cis-tetradec-7-enoyl-[acyl-carrier protein] (n-C14:1) in the cytosol. Enoyl-[acyl-carrier-protein] reductase (NADH) (n-C14:1) (EC 1.3.1.9), encoded by WP_029934677.1.
- H+ + Nicotinamide adenine dinucleotide phosphate - reduced + Trans-3-cis-7-myristoleoyl-[acyl-carrier protein] -> Nicotinamide adenine dinucleotide phosphate + Cis-tetradec-7-enoyl-[acyl-carrier protein] (n-C14:1) in the cytosol. Enoyl-[acyl-carrier-protein] reductase (NADPH) (n-C14:1) (EC 1.3.1.10), encoded by WP_029934677.1.
- H+ + Nicotinamide adenine dinucleotide phosphate - reduced + Trans-3-cis-5-dodecenoyl-[acyl-carrier protein] -> Cis-dodec-5-enoyl-[acyl-carrier protein] (n-C12:1) + Nicotinamide adenine dinucleotide phosphate in the cytosol. Enoyl-[acyl-carrier-protein] reductase (NADPH) (n-C12:1) (EC 1.3.1.10), encoded by WP_029934677.1.
- H+ + Nicotinamide adenine dinucleotide phosphate - reduced + Trans-Oct-2-enoyl-[acyl-carrier protein] -> Nicotinamide adenine dinucleotide phosphate + Octanoyl-ACP (n-C8:0ACP) in the cytosol. Enoyl-[acyl-carrier-protein] reductase (NADPH) (n-C8:0) (EC 2.3.1.86), encoded by WP_029934677.1.
- H+ + Nicotinamide adenine dinucleotide phosphate - reduced + Trans-Hex-2-enoyl-[acyl-carrier protein] -> Hexanoyl-ACP (n-C6:0ACP) + Nicotinamide adenine dinucleotide phosphate in the cytosol. Enoyl-[acyl-carrier-protein] reductase (NADPH) (n-C6:0) (EC 2.3.1.86), encoded by WP_029934677.1.
- But-2-enoyl-[acyl-carrier protein] + H+ + Nicotinamide adenine dinucleotide phosphate - reduced -> Butyryl-ACP (n-C4:0ACP) + Nicotinamide adenine dinucleotide phosphate in the cytosol. Enoyl-[acyl-carrier-protein] reductase (NADPH) (n-C4:0) (EC 2.3.1.86), encoded by WP_029934677.1.
- 2 D-Alanine + ATP <-> ADP + D-Alanyl-D-alanine + H+ + Phosphate in the cytosol. D-alanine-D-alanine ligase (reversible) (EC 6.3.2.4), encoded by WP_051678610.1.
- D-Alanyl-D-alanine + ATP + UDP-N-acetylmuramoyl-L-alanyl-D-gamma-glutamyl-meso-2,6-diaminopimelate -> ADP + H+ + Phosphate + UDP-N-acetylmuramoyl-L-alanyl-D-glutamyl-meso-2,6-diaminopimeloyl-D-alanyl-D-alanine in the cytosol. UDP-N-acetylmuramoyl-L-alanyl-D-glutamyl-meso-2,6-diaminopimeloyl-D-alanyl-D-alanine synthetase (EC 6.3.2.10), encoded by WP_029933804.1.
- Undecaprenyl phosphate + UDP-N-acetylmuramoyl-L-alanyl-D-glutamyl-meso-2,6-diaminopimeloyl-D-alanyl-D-alanine -> Undecaprenyl-diphospho-N-acetylmuramoyl-L-alanyl-D-glutamyl-meso-2,6-diaminopimeloyl-D-alanyl-D-alanine + UMP in the cytosol. Phospho-N-acetylmuramoyl-pentapeptide-transferase (meso-2,6-diaminopimelate) (EC 2.7.8.13), encoded by WP_029933805.1.
- UDP-N-acetyl-D-glucosamine + Undecaprenyl-diphospho-N-acetylmuramoyl-L-alanyl-D-glutamyl-meso-2,6-diaminopimeloyl-D-alanyl-D-alanine -> H+ + Undecaprenyl-diphospho-N-acetylmuramoyl-(N-acetylglucosamine)-L-ala-D-glu-meso-2,6-diaminopimeloyl-D-ala-D-ala + UDP in the cytosol. UDP-N-acetylglucosamine-N-acetylmuramyl-(pentapeptide)pyrophosphoryl-undecaprenol N-acetylglucosamine transferase (EC 2.4.1.227), encoded by WP_029933808.1.
- H2O + Octadecenoyl-CoA (n-C18:1CoA) -> Coenzyme A + H+ + Octadecenoate (n-C18:1) in the cytosol. Fatty-acid-CoA thioesterase (octadecenoate), no gene assigned.
- ATP [cytosol] + Coenzyme A [cytosol] + H+ [periplasm] + Tetradecenoate (n-C14:1) [periplasm] -> AMP [cytosol] + H+ [cytosol] + Diphosphate [cytosol] + Tetradecenoyl-CoA (n-C14:1CoA) [cytosol]. Fatty-acid-CoA ligase (tetradecenoate transport via vectoral Co-A coupling), no gene assigned.
- H2O + Tetradecenoyl-CoA (n-C14:1CoA) -> Coenzyme A + H+ + Tetradecenoate (n-C14:1) in the cytosol. Fatty-acid-CoA thioesterase (tetradecenoate), no gene assigned.
- ATP [cytosol] + Coenzyme A [cytosol] + H+ [periplasm] + Hexadecenoate (n-C16:1) [periplasm] -> AMP [cytosol] + H+ [cytosol] + Hexadecenoyl-CoA (n-C16:1CoA) [cytosol] + Diphosphate [cytosol]. Fatty-acid-CoA ligase (hexadecenoate transport via vectoral Co-A coupling), no gene assigned.
- H2O + Hexadecenoyl-CoA (n-C16:1CoA) -> Coenzyme A + H+ + Hexadecenoate (n-C16:1) in the cytosol. Fatty-acid-CoA thioesterase (hexadecenoate), no gene assigned.
- ATP [cytosol] + Coenzyme A [cytosol] + H+ [periplasm] + Hexanoate (n-C6:0) [periplasm] -> AMP [cytosol] + H+ [cytosol] + Hexanoyl-CoA (n-C6:0CoA) [cytosol] + Diphosphate [cytosol]. Fatty-acid-CoA ligase (hexanoate transport via vectoral Co-A coupling), no gene assigned.
- Acetyl-CoA + D-Glucosamine 1-phosphate -> N-Acetyl-D-glucosamine 1-phosphate + Coenzyme A + H+ in the cytosol. Glucosamine-1-phosphate N-acetyltransferase (EC 2.3.1.157), encoded by WP_029933369.1.
- N-Acetyl-D-glucosamine 1-phosphate + H+ + UTP -> Diphosphate + UDP-N-acetyl-D-glucosamine in the cytosol. UDP-N-acetylglucosamine diphosphorylase (EC 2.7.7.23), encoded by WP_029933369.1.
- Phosphoenolpyruvate + UDP-N-acetyl-D-glucosamine -> Phosphate + UDP-N-acetyl-3-O-(1-carboxyvinyl)-D-glucosamine in the cytosol. UDP-N-acetylglucosamine 1-carboxyvinyltransferase (EC 2.5.1.7), encoded by WP_029934022.1.
- H+ + Nicotinamide adenine dinucleotide phosphate - reduced + UDP-N-acetyl-3-O-(1-carboxyvinyl)-D-glucosamine -> Nicotinamide adenine dinucleotide phosphate + UDP-N-acetylmuramate in the cytosol. UDP-N-acetylenolpyruvoylglucosamine reductase (EC 1.3.1.98), encoded by WP_029934521.1.
- L-Alanine + ATP + UDP-N-acetylmuramate -> ADP + H+ + Phosphate + UDP-N-acetylmuramoyl-L-alanine in the cytosol. UDP-N-acetylmuramoyl-L-alanine synthetase (EC 6.3.2.8), encoded by WP_029935966.1.
- ATP + D-Glutamate + UDP-N-acetylmuramoyl-L-alanine -> ADP + H+ + Phosphate + UDP-N-acetylmuramoyl-L-alanyl-D-glutamate in the cytosol. UDP-N-acetylmuramoyl-L-alanyl-D-glutamate synthetase (EC 6.3.2.9), encoded by WP_029933806.1.
- Meso-2,6-Diaminoheptanedioate + ATP + UDP-N-acetylmuramoyl-L-alanyl-D-glutamate -> ADP + H+ + Phosphate + UDP-N-acetylmuramoyl-L-alanyl-D-gamma-glutamyl-meso-2,6-diaminopimelate in the cytosol. UDP-N-acetylmuramoyl-L-alanyl-D-glutamyl-meso-2,6-diaminopimelate synthetase (EC 6.3.2.13), encoded by WP_029933803.1.
- CTP + D-Glucose 1-phosphate + H+ <-> Diphosphate + CDP-glucose in the cytosol. Alpha-D-glucose cytidylyltransferase (EC 2.7.7.33), no gene assigned.
- CDP-glucose -> H2O + CDP-4-dehydro-6-deoxy-D-glucose in the cytosol. CDP glucose 4 6 dehydratase (EC 4.2.1.45), no gene assigned.
- H+ + Nicotinamide adenine dinucleotide - reduced + CDP-4-dehydro-6-deoxy-D-glucose -> H2O + Nicotinamide adenine dinucleotide + CDP-4-dehydro-3-6-dideoxy-D-glucose in the cytosol. CDP 4 dehydro 6 deoxyglucose reductase, no gene assigned.
- H+ + Nicotinamide adenine dinucleotide - reduced + CDP-4-dehydro-3-6-dideoxy-D-glucose -> Nicotinamide adenine dinucleotide + CDP-abequose in the cytosol. CDP abequose synthase, no gene assigned.
- CDP-abequose + Undecaprenyl diphosphate galactose-rhamnose-mannose -> CDP + H+ + Undecaprenyl diphosphate galactose-rhamnose-mannose-abequose in the cytosol. Abequosyl transferase, no gene assigned.
- Acetyl-CoA + Undecaprenyl diphosphate galactose-rhamnose-mannose-abequose -> Coenzyme A + Undecaprenyl diphosphate galactose-rhamnose-mannose-abequose-acetyl in the cytosol. O-antigen Acetyl-Transferase, no gene assigned.
- DTTP + D-Glucose 1-phosphate + H+ -> DTDPglucose + Diphosphate in the cytosol. Glucose-1-phosphate thymidylyltransferase (EC 2.7.7.24), encoded by WP_029935179.1 or WP_029935196.1.
- DTDPglucose -> DTDP-4-dehydro-6-deoxy-D-glucose + H2O in the cytosol. DTDPglucose 4,6-dehydratase (EC 4.2.1.46), encoded by WP_029934073.1 or WP_029935151.1 or WP_029935197.1.
- DTDP-4-dehydro-6-deoxy-D-glucose -> DTDP-4-dehydro-6-deoxy-L-mannose in the cytosol. DTDP-4-dehydrorhamnose 3,5-epimerase (EC 5.1.3.13), encoded by WP_029935134.1 or WP_029935177.1.
- DTDP-4-dehydro-6-deoxy-L-mannose + H+ + Nicotinamide adenine dinucleotide phosphate - reduced -> DTDP-L-rhamnose + Nicotinamide adenine dinucleotide phosphate in the cytosol. DTDP-4-dehydrorhamnose reductase (EC 1.1.1.133), encoded by WP_029935132.1.
- DTDP-L-rhamnose + Undecaprenyl diphosphate galactose -> DTDP + H+ + Undecaprenyl diphosphate galactose-rhamnose in the cytosol. Rhamnosyl transferase, no gene assigned.
- GDP-D-mannose + Undecaprenyl diphosphate galactose-rhamnose -> GDP + H+ + Undecaprenyl diphosphate galactose-rhamnose-mannose in the cytosol. Mannosyl transferase, no gene assigned.
- D-Glucose 1-phosphate + H+ + UTP -> Diphosphate + UDPglucose in the cytosol. UTP-glucose-1-phosphate uridylyltransferase (irreversible) (EC 2.7.7.9), encoded by WP_029935941.1.
- H2O + 2 Nicotinamide adenine dinucleotide + UDPglucose -> 3 H+ + 2 Nicotinamide adenine dinucleotide - reduced + UDP-D-glucuronate in the cytosol. UDPglucose 6-dehydrogenase (EC 1.1.1.22), encoded by WP_029935186.1 or WP_029935939.1.
- D-Fructose 6-phosphate + L-Glutamine -> D-Glucosamine 6-phosphate + L-Glutamate in the cytosol. Glutamine-fructose-6-phosphate transaminase (EC 2.6.1.16), encoded by WP_029933490.1.
- D-Glucosamine 1-phosphate <-> D-Glucosamine 6-phosphate in the cytosol. Phosphoglucosamine mutase (EC 5.4.2.10), encoded by WP_029933578.1 or WP_029933952.1.
- H2O + 1D-myo-Inositol 1-phosphate -> Myo-Inositol + Phosphate in the cytosol. Myo-inositol 1-phosphatase (EC 3.1.3.25), encoded by WP_029934032.1 or WP_029935934.1.
- H2O + Undecaprenyl diphosphate -> H+ + Phosphate + Undecaprenyl phosphate in the cytosol. Undecaprenyl-diphosphatase, encoded by WP_029933775.1.
- 2 H+ + Undecaprenyl phosphate + UDPgalactose -> UMP + Undecaprenyl diphosphate galactose in the cytosol. Undecaprenol-phosphate galactosephosphotransferase, no gene assigned.
- Undecaprenyl phosphate + Uridine 5''-diphospho-{beta}-4-deoxy-4-amino-L-arabinose -> Undecaprenyl phosphate-4-amino-4-deoxy-L-arabinose + UDP in the cytosol. Undecaprenyl phosphate 4-amino-4-deoxy L-arabinose synthase, no gene assigned.
- GDP-D-mannose + H2O -> GMP + 2 H+ + D-Mannose 1-phosphate in the cytosol. GDP-mannose phyrophosphatase (EC 3.6.1.21), no gene assigned.
- GDP + H+ + D-Mannose 1-phosphate -> GDP-D-mannose + Phosphate in the cytosol. Mannose-1-phosphate guanylyltransferase (GDP) (EC 2.7.7.22), encoded by WP_029934086.1.

Subsystem: Cell Envelope Biosynthesis